Organism: Tsuneonella suprasediminis. Proteins placed by automatic annotation (unreviewed entries).

Sub-pathway: D-glyceraldehyde 3-phosphate and glycerone phosphate from D-glucose
Step 2 of 4: glucose-6-phosphate isomerase (EC 5.3.1.9). Genes: pgi (D6858_12660, A0A419QZE5)
  alpha-D-glucose 6-phosphate = beta-D-fructose 6-phosphate [RHEA:11816]

Sub-pathway: D-glyceraldehyde 3-phosphate from glycerone phosphate
Step 1 of 1: triose-phosphate isomerase (EC 5.3.1.1). Genes: tpiA (D6858_11445, A0A419R102)
  D-glyceraldehyde 3-phosphate = dihydroxyacetone phosphate [RHEA:18585]

Sub-pathway: pyruvate from D-glyceraldehyde 3-phosphate
Step 2 of 5: phosphoglycerate kinase (EC 2.7.2.3). Genes: pgk (D6858_10835, A0A419R024), pgk (D6858_06515, A0A419R1L6)
  (2R)-3-phosphoglycerate + ATP = (2R)-3-phospho-glyceroyl phosphate + ADP [RHEA:14801]
Step 3 of 5: phosphoglycerate mutase (2,3-diphosphoglycerate-dependent) (EC 5.4.2.11); phosphoglycerate mutase (2,3-diphosphoglycerate-independent) (EC 5.4.2.12). Genes: gpmA (D6858_04615, A0A419R3S1)
  (2R)-2-phosphoglycerate = (2R)-3-phosphoglycerate [RHEA:15901]
Step 4 of 5: phosphopyruvate hydratase (EC 4.2.1.11). Genes: eno (D6858_11220, A0A419R0F4)
  (2R)-2-phosphoglycerate = phosphoenolpyruvate + H2O [RHEA:10164]
Step 5 of 5: pyruvate kinase (EC 2.7.1.40). Genes: pyk (D6858_01285, A0A419R5Z6)
  pyruvate + ATP = phosphoenolpyruvate + ADP + H(+) [RHEA:18157]

Not placed at a step:
Other members. Genes: D6858_10845 (A0A419R076), D6858_06505 (A0A419R1M8)

Pathway: glycolysis (carbohydrate degradation) in Tsuneonella suprasediminis.
